Organism: Nocardioides agri. Proteins placed by automatic annotation (unreviewed entries).

Member: coproporphyrin ferrochelatase (EC 4.99.1.9). Genes: cpfC (GON03_20660, A0A6L6XX15)
  Fe-coproporphyrin III + 2 H(+) = coproporphyrin III + Fe(2+) [RHEA:49572]

Pathway: protoheme biosynthesis (porphyrin-containing compound metabolism) in Nocardioides agri.
